Fatty acid beta-oxidation in Monosiga brevicollis

Class: Lipid metabolism. Proteins placed by automatic annotation (unreviewed entries).

Member: 3-hydroxyacyl-CoA dehydrogenase (EC 1.1.1.35). Genes: MONBRDRAFT_24176 (A9UVM1)
  a (3S)-3-hydroxyacyl-CoA + NAD(+) = a 3-oxoacyl-CoA + NADH + H(+) [RHEA:22432]
Other members. Genes: MONBRDRAFT_23152 (A9URC1)
